16bestgem Desmarestia herbacea MALE: 3-phosphoinositide biosynthesis
Organism: Desmarestia herbacea
5 reactions and 43 genes.

1. 2.7.8.11-RXN
   a CDP-diacylglycerol + myo-inositol -> a 1-phosphatidyl-1D-myo-inositol + CMP + H+  (cytosol)
   Genes: (D_herbacea_M_contig474_11476_1) or (D_herbacea_M_contig45_11084_1) or (D_herbacea_M_contig45_11084_1 and D_herbacea_M_contig474_11476_1)

2. 1-phosphatidylinositol 3-kinase
   a 1-phosphatidyl-1D-myo-inositol + ATP -> a 1-phosphatidyl-1D-myo-inositol 3-phosphate + ADP + H+  (cytosol)
   Genes: (D_herbacea_M_contig21_5567_1) or (D_herbacea_M_contig136_2256_1 and D_herbacea_M_contig136_2258_1 and D_herbacea_M_contig15_2909_1) or (D_herbacea_M_contig53_12405_1) or (D_herbacea_M_contig21_5546_1) or (D_herbacea_M_contig136_2256_1) or (D_herbacea_M_contig136_2256_1 and D_herbacea_M_contig136_2258_1) or (D_herbacea_M_contig15_2909_1) or (D_herbacea_M_contig53_12404_1 and D_herbacea_M_contig53_12405_1) or (D_herbacea_M_contig136_2260_1) or (D_herbacea_M_contig136_2258_1) or (D_herbacea_M_contig473_11458_1) or (D_herbacea_M_contig136_2257_1)

3. 1-phosphatidylinositol-3-phosphate 5-kinase
   a 1-phosphatidyl-1D-myo-inositol 3-phosphate + ATP -> 1-phosphatidyl-1D-myo-inositol 3,5-bisphosphate + ADP + H+  (cytosol)
   Genes: (D_herbacea_M_contig1_176_1) or (D_herbacea_M_contig337_8964_1) or (D_herbacea_M_contig166_3624_1) or (D_herbacea_M_contig34_8989_1) or (D_herbacea_M_contig91_15810_1)

4. 1-phosphatidylinositol 4-kinase
   a 1-phosphatidyl-1D-myo-inositol + ATP -> ADP + H+ + a 1-phosphatidyl-1D-myo-inositol 4-phosphate  (cytosol)
   Genes: (D_herbacea_M_contig2_4864_1) or (D_herbacea_M_contig71_14354_1) or (D_herbacea_M_contig11_903_1) or (D_herbacea_M_contig198_4771_1) or (D_herbacea_M_contig2_4878_1) or (D_herbacea_M_contig361_9409_1) or (D_herbacea_M_contig55_12674_1) or (D_herbacea_M_contig2_4864_1 and D_herbacea_M_contig11_903_1) or (D_herbacea_M_contig520_12262_1) or (D_herbacea_M_contig54_12500_1)

5. 1-phosphatidylinositol-4-phosphate 5-kinase
   a 1-phosphatidyl-1D-myo-inositol 4-phosphate + ATP -> a 1-phosphatidyl-1D-myo-inositol 4,5-bisphosphate + ADP + H+  (cytosol)
   Genes: (D_herbacea_M_contig15_2900_1) or (D_herbacea_M_contig47_11347_1) or (D_herbacea_M_contig140_2462_1) or (D_herbacea_M_contig173_3950_1 and D_herbacea_M_contig455_11134_1 and D_herbacea_M_contig34_9006_1 and D_herbacea_M_contig455_11132_1) or (D_herbacea_M_contig34_9006_1) or (D_herbacea_M_contig20_5165_1) or (D_herbacea_M_contig455_11132_1) or (D_herbacea_M_contig455_11134_1) or (D_herbacea_M_contig173_3950_1) or (D_herbacea_M_contig87_15479_1) or (D_herbacea_M_contig319_8516_1) or (D_herbacea_M_contig4_10239_1) or (D_herbacea_M_contig70_14284_1) or (D_herbacea_M_contig7_14139_1 and D_herbacea_M_contig7_14140_1 and D_herbacea_M_contig7_14142_1 and D_herbacea_M_contig7_14141_1) or (D_herbacea_M_contig455_11133_1)

Genes: D_herbacea_M_contig21_5567_1, D_herbacea_M_contig136_2256_1, D_herbacea_M_contig136_2258_1, D_herbacea_M_contig15_2909_1, D_herbacea_M_contig53_12405_1, D_herbacea_M_contig21_5546_1, D_herbacea_M_contig53_12404_1, D_herbacea_M_contig136_2260_1, D_herbacea_M_contig473_11458_1, D_herbacea_M_contig136_2257_1, D_herbacea_M_contig2_4864_1, D_herbacea_M_contig71_14354_1, D_herbacea_M_contig11_903_1, D_herbacea_M_contig198_4771_1, D_herbacea_M_contig2_4878_1, D_herbacea_M_contig361_9409_1, D_herbacea_M_contig55_12674_1, D_herbacea_M_contig520_12262_1, D_herbacea_M_contig54_12500_1, D_herbacea_M_contig1_176_1, D_herbacea_M_contig337_8964_1, D_herbacea_M_contig166_3624_1, D_herbacea_M_contig34_8989_1, D_herbacea_M_contig91_15810_1, D_herbacea_M_contig15_2900_1, D_herbacea_M_contig47_11347_1, D_herbacea_M_contig140_2462_1, D_herbacea_M_contig173_3950_1, D_herbacea_M_contig455_11134_1, D_herbacea_M_contig34_9006_1, D_herbacea_M_contig455_11132_1, D_herbacea_M_contig20_5165_1, D_herbacea_M_contig87_15479_1, D_herbacea_M_contig319_8516_1, D_herbacea_M_contig4_10239_1, D_herbacea_M_contig70_14284_1, D_herbacea_M_contig7_14139_1, D_herbacea_M_contig7_14140_1, D_herbacea_M_contig7_14142_1, D_herbacea_M_contig7_14141_1, D_herbacea_M_contig455_11133_1, D_herbacea_M_contig474_11476_1, D_herbacea_M_contig45_11084_1